Pyruvate metabolism in Bacteroides ilei (metagenomic species pangenome msp_1229)
Subsystem of Gut microbiome atlas model msp_1229, a genome-scale metabolic model of Bacteroides ilei (metagenomic species pangenome msp_1229). It holds 11 reactions.
The model file names no subsystems; reactions are grouped by the subsystem or pathway that their identifiers have in BiGG, VMH, KEGG or MetaCyc, so a group may be only a fragment of its pathway.

reaction | equation | compartment | EC | gene rule | PMID
(S)-Malate:NADP+ oxidoreductase(oxaloacetate-decarboxylating) | NAD + L-Malate ⇌ NADH + CO2 + Pyruvate | cytosol | 1.1.1.38, 1.1.1.39, 1.1.1.40, 4.1.1.3 | - | -
ATP:pyruvate,water phosphotransferase | H2O + ATP + Pyruvate → Phosphate + AMP + Phosphoenolpyruvate + H+ | cytosol | 2.7.9.2 | - | -
ATP:pyruvate,orthophosphate phosphotransferase | PPi + AMP + Phosphoenolpyruvate → ATP + Phosphate + Pyruvate + H+ | cytosol | 2.7.9.1 | - | -
Acetyl-CoA:formate C-acetyltransferase | CoA + Pyruvate → Acetyl-CoA + Formate | cytosol | 2.3.1.54 | - | -
Acetyl-CoA hydrolase | H2O + Acetyl-CoA → CoA + Acetate + H+ | cytosol | 3.1.2.1 | - | -
(S)-Malate:NADP+ oxidoreductase(oxaloacetate-decarboxylating) | NADP + L-Malate ⇌ NADPH + CO2 + Pyruvate | cytosol | 1.1.1.38, 1.1.1.39, 1.1.1.40, 4.1.1.3 | - | -
NTP:pyruvate O2-phosphotransferase | Phosphoenolpyruvate + NDP → Pyruvate + NTP | cytosol | 2.7.1.40 | - | -
Oxaloacetate carboxy-lyase | Oxaloacetate + H+ → CO2 + Pyruvate | cytosol | 4.1.1.3 | - | -
Acetyl adenylate:CoA ligase (AMP-forming) | CoA + Acetyl adenylate → AMP + Acetyl-CoA | cytosol | 6.2.1.1 | - | -
Acetate:CoA ligase (AMP-forming) | PPi + Acetyl adenylate → ATP + Acetate + H+ | cytosol | 6.2.1.1 | - | -
S-(2-Hydroxyacyl)glutathione hydrolase | H2O + (R)-S-Lactoylglutathione → GSH + H+ + D-Lactate | cytosol | 3.1.2.6 | - | -